Ecdysone 20-monooxygenase (shd, UniProt Q9VUF8)

Organism: Drosophila melanogaster
EC: 1.14.99.22

Function
Required for CNS development; midline glial cells. Involved in the metabolism of insect hormones; responsible for all ecdysone 20-monooxygenase activity during embryonic, larval and adult stages. May be involved in the breakdown of synthetic insecticides.

Reactions catalysed
Ecdysone + NADPH + Oxygen => Crustecdysone + NADP + Water